MapMan bin: Cell wall organisation > pectin > xylogalacturonan > biosynthesis > xylogalacturonan xylosyltransferase
Species: Spirodela polyrhiza
Database: MapMan bin assignment (PLAZA 5.0)
Identifier: 21.3.4.1.1
Parent bin: Cell wall organisation > pectin > xylogalacturonan > biosynthesis

Genes assigned to this bin (2):
- Spipo18G0034300
- Spipo25G0001000
